Gluconeogenesis in Rhodopseudomonas pseudopalustris

Class: Carbohydrate biosynthesis. Proteins placed by automatic annotation (unreviewed entries).

Member: triose-phosphate isomerase (EC 5.3.1.1). Genes: tpiA (SAMN05444123_105279, A0A1H8T9W9)
  D-glyceraldehyde 3-phosphate = dihydroxyacetone phosphate [RHEA:18585]
Member: phosphoenolpyruvate carboxykinase (ATP) (EC 4.1.1.49). Genes: pckA (SAMN05444123_11617, A0A1H8X453)
  oxaloacetate + ATP = phosphoenolpyruvate + ADP + CO2 [RHEA:18617]
